Protein export - Kocuria rosea
KEGG pathway krs03060
Organism: Kocuria rosea (Prokaryotes > Bacteria > Actinomycetota > Kocuria)
Derived from the reference map by orthology, which does not show that the pathway is active here.
Class: Genetic Information Processing > Folding, sorting and degradation

Genes:
secY (EQG70_05905): preprotein translocase subunit SecY [K03076]
secE (EQG70_05675): preprotein translocase subunit SecE [K03073]
secG (EQG70_10455): preprotein translocase subunit SecG [K03075]
secD (EQG70_09230): protein translocase subunit SecD [K03072]
secF (EQG70_09235): protein translocase subunit SecF [K03074]
yajC (EQG70_09225): preprotein translocase subunit YajC [K03210]
yidC (EQG70_18010): membrane protein insertase YidC [K03217]
secA (EQG70_06695): preprotein translocase subunit SecA [K03070; EC 7.4.2.8]
EQG70_07650: signal recognition particle protein [K03106; EC 3.6.5.4]
ffs (EQG70_03715): signal recognition particle sRNA small type [K01983]
ftsY (EQG70_07635): signal recognition particle-docking protein FtsY [K03110]
EQG70_16690: ArsA family ATPase [K01551; EC 7.3.2.7, 7.3.-.-]
tatA (EQG70_09750): twin-arginine translocase TatA/TatE family subunit [K03116]
EQG70_06475: Sec-independent protein translocase TatB [K03117]
tatC (EQG70_09745): twin-arginine translocase subunit TatC [K03118]
lepB (EQG70_07710): signal peptidase I [K03100; EC 3.4.21.89]
lepB (EQG70_07715): signal peptidase I [K03100; EC 3.4.21.89]
lspA (EQG70_11185): signal peptidase II [K03101; EC 3.4.23.36]
lspA (EQG70_01680): signal peptidase II [K03101; EC 3.4.23.36]
EQG70_17480: signal peptidase I [K13280; EC 3.4.21.89]
EQG70_14710: signal peptidase I [K13280; EC 3.4.21.89]
